Thiamine biosynthesis in Candidatus Arsenophonus lipoptenae CB

Genome GCF_001534665.1 (Gammaproteobacteria); 1 of 11 orthologous groups present.

- ThiL, Thiamine monophosphate kinase (COG0611; EC 2.7.4.16): AUT07_RS01205 (WP_066283103.1, 332 aa)
  thiamine phosphate + ATP = thiamine diphosphate + ADP
Not found in this genome: ThiC (COG0422), ThiD (COG0351), ThiS (COG2104), ThiE (COG0352), ThiI (COG0301), ThiG (COG2022), ThiH (COG1060), ThiM (COG2145), ThiN (COG1564), ThiR (COG1992)
